MapMan bin: Multi-process regulation > phosphatidylinositol and inositol phosphate system > degradation > SAC phosphoinositide phosphatase activities > SAC-group-II  phosphoinositide 3-/4-phosphatase
Species: Chenopodium quinoa
Database: MapMan bin assignment (PLAZA 5.0)
Identifier: 27.5.2.7.2
Parent bin: Multi-process regulation > phosphatidylinositol and inositol phosphate system > degradation > SAC phosphoinositide phosphatase activities

Genes assigned to this bin (4):
AUR62002843, AUR62030485, AUR62030806, AUR62037308
